Tryptophan metabolism - Streptococcus chenjunshii
KEGG pathway schj00380
Organism: Streptococcus chenjunshii (Prokaryotes > Bacteria > Bacilli > Streptococcus)
Genes are placed on KEGG's reference pathway by orthology. The organism may not use every step.
Only part of this genome's gene assignments is listed here.
Class: Metabolism > Amino acid metabolism

## Reactions
2-Oxoadipate => Glutaryl-CoA. 2-Oxoadipate + CoA + NAD+ <=> Glutaryl-CoA + CO2 + NADH + H+ (R01933, EC 1.2.1.-). Catalysed by dihydrolipoyl dehydrogenase: lpdA (DDV21_004765).
Acetoacetyl-CoA => Acetyl-CoA. 2 Acetyl-CoA <=> CoA + Acetoacetyl-CoA (R00238, EC 2.3.1.9). Catalysed by acetyl-CoA C-acetyltransferase: DDV21_003880.
